# Fructose and mannose metabolism - Methanosarcina mazei C16
KEGG pathway mmac00051
Organism: Methanosarcina mazei C16 (Prokaryotes > Archaea > Methanobacteriota > Methanosarcina)
Genes are placed on KEGG's reference pathway by orthology. The organism may not use every step.
Class: Metabolism > Carbohydrate metabolism

GDP-Man biosynthesis, Fru-6P => GDP-Man (module M01000, complete in this genome)
1. D-Fructose 6-phosphate <=> D-Mannose 6-phosphate. D-Mannose 6-phosphate <=> D-Fructose 6-phosphate (R00772, EC 5.3.1.8). Catalysed by mannose-1-phosphate guanylyltransferase / mannose-6-phosphate isomerase: MSMAC_0655.
2. D-Mannose 6-phosphate <=> D-Mannose 1-phosphate (R01818, EC 5.4.2.8). Catalysed by phosphomannomutase / phosphoglucomutase: MSMAC_3166.
3. D-Mannose 1-phosphate => GDP-mannose. GTP + D-Mannose 1-phosphate <=> Diphosphate + GDP-mannose (R00885, EC 2.7.7.13). Catalysed by mannose-1-phosphate guanylyltransferase: MSMAC_0927; mannose-1-phosphate guanylyltransferase / mannose-6-phosphate isomerase: MSMAC_0655.

Further reactions
  D-Fructose => D-Fructose 6-phosphate. ATP + D-Fructose <=> ADP + D-Fructose 6-phosphate (R00760, EC 2.7.1.4). Catalysed by fructokinase: MSMAC_2902.
  D-Fructose 1,6-bisphosphate => D-Fructose 6-phosphate. D-Fructose 1,6-bisphosphate + H2O <=> D-Fructose 6-phosphate + Orthophosphate (R00762, EC 3.1.3.11). Catalysed by fructose-1,6-bisphosphatase II: MSMAC_1937.
  D-Fructose 1,6-bisphosphate <=> D-Glyceraldehyde 3-phosphate. D-Fructose 1,6-bisphosphate <=> Glycerone phosphate + D-Glyceraldehyde 3-phosphate (R01068, EC 4.1.2.13). Catalysed by fructose-bisphosphate aldolase / 6-deoxy-5-ketofructose 1-phosphate synthase: MSMAC_0605; fructose-bisphosphate aldolase / 2-amino-3,7-dideoxy-D-threo-hept-6-ulosonate synthase: MSMAC_1391, MSMAC_0045.
  D-Glyceraldehyde 3-phosphate <=> Glycerone phosphate (R01015, EC 5.3.1.1). Catalysed by triosephosphate isomerase (TIM): MSMAC_0038.
  D-Fructose 1-phosphate <=> Glycerone phosphate + D-Glyceraldehyde (R02568, EC 4.1.2.13). Catalysed by fructose-bisphosphate aldolase / 6-deoxy-5-ketofructose 1-phosphate synthase: MSMAC_0605; fructose-bisphosphate aldolase / 2-amino-3,7-dideoxy-D-threo-hept-6-ulosonate synthase: MSMAC_1391, MSMAC_0045.
  L-Fuculose 1-phosphate => (S)-Lactaldehyde + Glycerone phosphate. L-Fuculose 1-phosphate <=> Glycerone phosphate + (S)-Lactaldehyde (R02262, EC 4.1.2.17). Catalysed by L-fuculose-phosphate aldolase: MSMAC_3152.

Modules complete in this genome
  GDP-Man biosynthesis, Fru-6P => GDP-Man (M01000)
